Multi-process regulation > TOR (Target Of Rapamycin) signalling > TOR kinase substrates > S6K-dependent protein translation regulator (MRF)
Pisum sativum, MapMan bin assignment (PLAZA 5.0)

Identifier: 27.10.2.2
Parent bin: Multi-process regulation > TOR (Target Of Rapamycin) signalling > TOR kinase substrates

Genes assigned to this bin (2):
- Psat0s2687g0160
- Psat4g065880
